1-deoxy-D-xylulose 5-phosphate biosynthesis in Corynebacterium pollutisoli

Class: Metabolic intermediate biosynthesis. Proteins placed by automatic annotation (unreviewed entries).

Sub-pathway: 1-deoxy-D-xylulose 5-phosphate from D-glyceraldehyde 3-phosphate and pyruvate
Step 1 of 1: 1-deoxy-D-xylulose-5-phosphate synthase (EC 2.2.1.7). Genes: dxs (SAMN06295981_0660, A0A1X7ID93)
  D-glyceraldehyde 3-phosphate + pyruvate + H(+) = 1-deoxy-D-xylulose 5-phosphate + CO2 [RHEA:12605]
